A KEGG organism pathway
Organism: Micromonospora carbonacea (Prokaryotes > Bacteria > Actinomycetota > Micromonospora)
The steps and any description are KEGG's general ones. This genome's genes are matched to them by orthology.

Reactions:
* Sphingosine 1-phosphate => Ethanolamine phosphate. Sphingosine 1-phosphate <=> Ethanolamine phosphate + Hexadecenal (R06516, EC 4.1.2.27). Catalysed by sphinganine-1-phosphate aldolase: HXZ27_27925.
* Sphinganine 1-phosphate => Ethanolamine phosphate. Sphinganine 1-phosphate <=> Ethanolamine phosphate + Hexadecanal (R02464, EC 4.1.2.27). Catalysed by sphinganine-1-phosphate aldolase: HXZ27_27925.
* Digalactosylceramide => Galactosylceramide. Digalactosylceramide + H2O <=> Galactosylceramide + D-Galactose (R04019, EC 3.2.1.22). Catalysed by alpha-galactosidase: HXZ27_03205, HXZ27_09880, HXZ27_12960.
* Lactosylceramide => Glucosylceramide. Lactosylceramide + H2O <=> Glucosylceramide + D-Galactose (R03355, EC 3.2.1.23). Catalysed by beta-galactosidase: HXZ27_16410.
* Gangliotriaosylceramide-II3 sulfate => Lactosylceramide sulfate. Gangliotriaosylceramide-II3 sulfate + H2O <=> Lactosylceramide sulfate + N-Acetyl-D-galactosamine (R12963, EC 3.2.1.52). Catalysed by hexosaminidase: HXZ27_24390.
* Globoside => alpha-D-Galactosyl-(1->4)-beta-D-galactosyl-(1->4)-beta-D-glucosyl-(1<->1)-ceramide. alpha-D-Galactosyl-(1->4)-beta-D-galactosyl-(1->4)-beta-D-glucosyl-(1<->1)-ceramide + N-Acetyl-D-galactosamine <=> Globoside + H2O (R04184, EC 3.2.1.52). Catalysed by hexosaminidase: HXZ27_24390.
* alpha-D-Galactosyl-(1->4)-beta-D-galactosyl-(1->4)-beta-D-glucosyl-(1<->1)-ceramide => Lactosylceramide. alpha-D-Galactosyl-(1->4)-beta-D-galactosyl-(1->4)-beta-D-glucosyl-(1<->1)-ceramide + H2O <=> D-Galactose + Lactosylceramide (R03618, EC 3.2.1.22). Catalysed by alpha-galactosidase: HXZ27_03205, HXZ27_09880, HXZ27_12960.
* N-Acetyl-D-galactosaminyl-(N-acetylneuraminyl)-D-galactosyl-D-glucosylceramide => GM3. N-Acetyl-D-galactosaminyl-(N-acetylneuraminyl)-D-galactosyl-D-glucosylceramide + H2O <=> GM3 + N-Acetyl-D-galactosamine (R04586, EC 3.2.1.52). Catalysed by hexosaminidase: HXZ27_24390.
* GA2 => Lactosylceramide. GA2 + H2O <=> Lactosylceramide + N-Acetyl-D-galactosamine (R03492, EC 3.2.1.52). Catalysed by hexosaminidase: HXZ27_24390.

Name of this pathway: Sphingolipid metabolism - Micromonospora carbonacea
KEGG pathway mcab00600
Class: Metabolism > Lipid metabolism
